LPS lipid A biosynthesis in Bradyrhizobium nanningense

Class: Bacterial outer membrane biogenesis. Proteins placed by automatic annotation (unreviewed entries).

Member: UDP-N-acetylglucosamine diphosphorylase (EC 2.7.7.23); glucosamine-1-phosphate N-acetyltransferase (EC 2.3.1.157). Genes: glmU (XH99_11935, A0A4Q0S7J1)
  N-acetyl-alpha-D-glucosamine 1-phosphate + UTP + H(+) = UDP-N-acetyl-alpha-D-glucosamine + diphosphate [RHEA:13509]
  alpha-D-glucosamine 1-phosphate + acetyl-CoA = N-acetyl-alpha-D-glucosamine 1-phosphate + CoA + H(+) [RHEA:13725]
Member: UDP-3-O-(3-hydroxymyristoyl)glucosamine N-acyltransferase (EC 2.3.1.191). Genes: lpxD (XH99_18235, A0A4Q0S4E5)
  a UDP-3-O-[(3R)-3-hydroxyacyl]-alpha-D-glucosamine + a (3R)-hydroxyacyl-[ACP] = a UDP-2-N,3-O-bis[(3R)-3-hydroxyacyl]-alpha-D-glucosamine + holo-[ACP] + H(+) [RHEA:53836]
Member: lipid-A-disaccharide synthase (EC 2.4.1.182). Genes: lpxB (XH99_18260, A0A4Q0S1E6)
  a lipid X + a UDP-2-N,3-O-bis[(3R)-3-hydroxyacyl]-alpha-D-glucosamine = a lipid A disaccharide + UDP + H(+) [RHEA:67828]
